7,8-dihydroneopterin triphosphate biosynthesis in Cellulomonas biazotea

Class: Cofactor biosynthesis. Proteins placed by automatic annotation (unreviewed entries).

Sub-pathway: 7,8-dihydroneopterin triphosphate from GTP
Step 1 of 1: GTP cyclohydrolase I (EC 3.5.4.16). Genes: folE_1 (CBZ_07830, A0A402DNM0), folE_2 (CBZ_17200, A0A402DRB9)
  GTP + H2O = 7,8-dihydroneopterin 3'-triphosphate + formate + H(+) [RHEA:17473]
